One subsystem of Gut microbiome atlas model msp_0231, a genome-scale metabolic model of unclassified Erysipelotrichaceae (metagenomic species pangenome msp_0231): 7 reactions.
The model file names no subsystems; reactions are grouped by the subsystem or pathway that their identifiers have in BiGG, VMH, KEGG or MetaCyc, so a group may be only a fragment of its pathway.

1. (S)-Malate:NADP+ oxidoreductase(oxaloacetate-decarboxylating), EC 1.1.1.38, 1.1.1.39, 1.1.1.40, 4.1.1.3
   NAD + L-Malate <-> NADH + CO2 + Pyruvate  (cytosol)

2. Acetyl-CoA:formate C-acetyltransferase, EC 2.3.1.54
   CoA + Pyruvate -> Acetyl-CoA + Formate  (cytosol)

3. (S)-Malate:NADP+ oxidoreductase(oxaloacetate-decarboxylating), EC 1.1.1.38, 1.1.1.39, 1.1.1.40, 4.1.1.3
   NADP + L-Malate <-> NADPH + CO2 + Pyruvate  (cytosol)

4. Oxaloacetate carboxy-lyase, EC 4.1.1.3
   Oxaloacetate + H+ -> CO2 + Pyruvate  (cytosol)

5. S-(2-Hydroxyacyl)glutathione hydrolase, EC 3.1.2.6
   H2O + (R)-S-Lactoylglutathione -> GSH + H+ + D-Lactate  (cytosol)

6. (R)-S-Lactoylglutathione methylglyoxal-lyase (isomerizing), EC 4.4.1.5
   (R)-S-Lactoylglutathione -> GSH + 2-Oxopropanal  (cytosol)

7. (R)-Lactaldehyde:NAD+ oxidoreductase, EC 1.1.1.78, 1.1.1.79, 1.1.1.21
   NADH + H+ + 2-Oxopropanal -> NAD + D-Lactaldehyde  (cytosol)

Subsystem: Pyruvate metabolism